Cysteine biosynthesis in Spiribacter salinus M19-40

Genome GCF_000319575.2 (Gammaproteobacteria); 4 of 8 orthologous groups present.

- MET3, Sulfate adenylyltransferase small subunit (COG2046; EC 2.7.7.4): SPISAL_RS07440 (WP_016353866.1, 574 aa)
  sulfate + ATP + H(+) = adenosine 5'-phosphosulfate + diphosphate
- CysC, Adenylylsulfate kinase (COG0529; EC 2.7.1.25): SPISAL_RS07440 (WP_016353866.1, 574 aa)
  adenosine 5'-phosphosulfate + ATP = 3'-phosphoadenylyl sulfate + ADP + H(+)
- CysE, Serine acetyltransferase (COG1045; EC 2.3.1.30): SPISAL_RS03000 (WP_016352992.1, 266 aa)
  L-serine + acetyl-CoA = O-acetyl-L-serine + CoA
- CysK, Cysteine synthase (COG0031; EC 2.5.1.47): SPISAL_RS02860 (WP_016352969.1, 312 aa), SPISAL_RS03995 (WP_016353185.1, 297 aa)
  O-acetyl-L-serine + hydrogen sulfide = L-cysteine + acetate
Not found in this genome: CysN (COG2895), CysH (COG0175), CysJ (COG0369), CysI (COG0155)
